MapMan bin: Multi-process regulation > phosphatidylinositol and inositol phosphate system > biosynthesis > inositol phosphate kinase activities > bifunctional inositol pyrophosphate kinase and phosphatase (VIP)
Species: Daucus carota
Database: MapMan bin assignment (PLAZA 5.0)
Identifier: 27.5.1.5.5
Parent bin: Multi-process regulation > phosphatidylinositol and inositol phosphate system > biosynthesis > inositol phosphate kinase activities

Genes assigned to this bin (1):
- DCAR_011167
